Target: Yrdc
Organism: Mus musculus (translated from human by orthology)
Evidence: text mining, prediction, high-throughput screens or automatic expansion of pathway diagrams; not curated as such by hand
Identifier: Q3U5F4
Protein name: Threonylcarbamoyl-AMP synthase

Text-mined or predicted regulation:
1. Transcription factors without a cited paper, each regulates transcription of Yrdc: Elk1 [ARACNe-GTEx, ReMap, DoRothEA confidence C]; Gabpa [ENCODE-proximal]